Pathway: Cationic antimicrobial peptide (CAMP) resistance - Comamonas kerstersii
KEGG pathway cke01503
Organism: Comamonas kerstersii (Prokaryotes > Bacteria > Betaproteobacteria > Comamonas)
Projected from a reference pathway through KEGG orthologs, so not all of it need apply to this organism.
Class: Human Diseases > Drug resistance: antimicrobial

[Interactions and regulation (reference wiring, genes placed by orthology)]
  B5M06_04700 [acrA] group (B5M06_04700 [acrA], B5M06_07095 [acrA], B5M06_12970 [acrA], B5M06_13600 [acrA]) binds B5M06_04705 [acrB] group (B5M06_04705 [acrB], B5M06_07100 [acrB], B5M06_12975 [acrB], B5M06_13595 [acrB]).
  The complex of B5M06_04700 [acrA] group + B5M06_04705 [acrB] group binds B5M06_13580 [tolC].
  B5M06_11290 [lpxA] activates KDO2-lipid A.

[Genes]
  B5M06_00360: phosphoethanolamine transferase [K03760; EC 2.7.8.43]
  B5M06_01385: N-acetylmuramoyl-L-alanine amidase [K01448; EC 3.5.1.28]
  B5M06_02130: serine peptidase [K04771; EC 3.4.21.107]
  B5M06_06630: disulfide bond formation protein DsbA [K03673; EC 1.8.4.15]
  B5M06_00975: peptidylprolyl isomerase [K03767; EC 5.2.1.8]
  B5M06_04700: efflux transporter periplasmic adaptor subunit [K03585]
  B5M06_07095: efflux transporter periplasmic adaptor subunit [K03585]
  B5M06_12970: efflux transporter periplasmic adaptor subunit [K03585]
  B5M06_13600: hypothetical protein [K03585]
  B5M06_04705: hydrophobe/amphiphile efflux-1 family RND transporter [K18138]
  B5M06_07100: multidrug efflux RND transporter permease subunit [K18138]
  B5M06_12975: multidrug efflux RND transporter permease subunit [K18138]
  B5M06_13595: nodulation protein NolG [K18138]
  B5M06_13580: channel protein TolC [K12340]
  B5M06_11290: acyl-[acyl-carrier-protein]--UDP-N-acetylglucosamine O-acyltransferase [K00677; EC 2.3.1.129]
